Ubiquinone and other terpenoid-quinone biosynthesis in Aeromicrobium sp. Leaf245
Subsystem of Aeromicrobium_sp__Leaf245_SEED_model (roschlec/phdproject), a genome-scale metabolic model of Aeromicrobium sp. Leaf245. It holds 15 reactions and 14 genes.
The model file names no subsystems; reactions are grouped by the subsystem or pathway that their identifiers have in BiGG, VMH, KEGG or MetaCyc, so a group may be only a fragment of its pathway.

- 2-Oxoglutarate + L-Tyrosine ⇌ L-Glutamate + p-hydroxyphenylpyruvate in the cytosol_0. L-Tyrosine:2-oxoglutarate aminotransferase (EC 2.6.1.1, 2.6.1.5, 2.6.1.57), encoded by (fig|1736306.4.peg.2322 or fig|1736306.4.peg.599 or fig|1736306.4.peg.1530) or (fig|1736306.4.peg.2582 and fig|1736306.4.peg.2334).
- O2 + p-hydroxyphenylpyruvate ⇌ CO2 + Homogentisate in the cytosol_0. 4 Hydroxyphenylpyruvate oxygen oxidoreductase hydroxylating decarboxylating (EC 1.13.11.27), encoded by fig|1736306.4.peg.603 or fig|1736306.4.peg.603.
- Chorismate ⇌ Isochorismate in the cytosol_0. Chorismate hydroxymutase (EC 5.4.4.2, 5.4.99.6), encoded by fig|1736306.4.peg.2527.
- 2-Oxoglutarate + H+ + Isochorismate → CO2 + 2-Succinyl-5-enolpyruvyl-6-hydroxy-3-cyclohexene-1-carboxylate in the cytosol_0. 2 succinyl 5 enolpyruvyl 6 hydroxy 3 cyclohexene 1 carboxylate synthase (EC 2.2.1.9), encoded by fig|1736306.4.peg.2530.
- SHCHC → H2O + Succinylbenzoate in the cytosol_0. 1R 6R 6 hydroxy 2 succinylcyclohexa 2 4 diene 1 carboxylate hydrolyase 2 succinylbenzoate forming (EC 4.2.1.113), encoded by fig|1736306.4.peg.2531.
- ATP + CoA + Succinylbenzoate → PPi + AMP + H+ + Succinylbenzoyl-CoA in the cytosol_0. O-Succinylbenzoate:CoA ligase (AMP-forming) (EC 6.2.1.26), encoded by fig|1736306.4.peg.2105 or fig|1736306.4.peg.2960.
- H+ + Succinylbenzoyl-CoA → H2O + 1,4-Dihydroxy-2-naphthoyl-CoA in the cytosol_0. 4 2 carboxyphenyl 4 oxobutanoyl CoA dehydratase cyclizing (EC 4.1.3.36), encoded by fig|1736306.4.peg.175 or fig|1736306.4.peg.2829.
- Chorismate → 4-Hydroxybenzoate + Pyruvate in the cytosol_0. chorismate pyruvate-lyase (4-hydroxybenzoate-forming) (EC 4.1.3.40), encoded by unknown gene.
- Farnesylfarnesylgeraniol + 4-Hydroxybenzoate → H+ + 3-Octaprenyl-4-hydroxybenzoate + PPi in the cytosol_0. all trans octaprenyl diphosphate 4 hydroxybenzoate 3 octaprenyltransferase (EC 2.5.1.-, 2.5.1.39), encoded by unknown gene.
- H+ + 3-Octaprenyl-4-hydroxybenzoate → CO2 + 2-Octaprenylphenol in the cytosol_0. 3 octaprenyl 4 hydroxybenzoate carboxy lyase (EC 4.1.1.-), encoded by unknown gene.
- NADPH + O2 + H+ + 2-Octaprenylphenol → H2O + NADP + 2-Octaprenyl-6-hydroxyphenol in the cytosol_0. rxn03394 (EC 1.14.13.-), encoded by fig|1736306.4.peg.1302.
- S-Adenosyl-L-methionine + 2-Octaprenyl-6-hydroxyphenol → S-Adenosyl-homocysteine + H+ + 2-Octaprenyl-6-methoxyphenol in the cytosol_0. S adenosyl L methionine 3 all trans octaprenylbenzene 1 2 diol 2 O methyltransferase (EC 2.1.1.222), encoded by unknown gene.
- 2-Octaprenyl-6-methoxy-1,4-benzoquinone + S-Adenosyl-L-methionine → 2-Octaprenyl-3-methyl-6-methoxy-1,4-benzoquinone + S-Adenosyl-homocysteine + H+ in the cytosol_0. rxn03397_c0 (EC 2.1.1.201), encoded by unknown gene.
- NADPH + O2 + H+ + 2-Octaprenyl-3-methyl-6-methoxy-1,4-benzoquinone → NADP + 2-Octaprenyl-3-methyl-5-hydroxy-6-methoxy-1,4-benzoquinone + H2O in the cytosol_0. 2 Octaprenyl 3 methyl 6 methoxy 1 4 benzoquinone NADPH2 oxygen oxidoreductase (EC 1.14.13.-), encoded by unknown gene.
- S-Adenosyl-L-methionine + 2-Octaprenyl-3-methyl-5-hydroxy-6-methoxy-1,4-benzoquinone → S-Adenosyl-homocysteine + H+ + Ubiquinone-8 in the cytosol_0. 3-demethylubiquinone-9 3-o-methyltransferase (EC 2.1.1.64), encoded by unknown gene.

Genes: fig|1736306.4.peg.2322, fig|1736306.4.peg.599, fig|1736306.4.peg.1530, fig|1736306.4.peg.2582, fig|1736306.4.peg.2334, fig|1736306.4.peg.603, fig|1736306.4.peg.2530, fig|1736306.4.peg.175, fig|1736306.4.peg.2829, fig|1736306.4.peg.1302, fig|1736306.4.peg.2105, fig|1736306.4.peg.2960, fig|1736306.4.peg.2527, fig|1736306.4.peg.2531